Organism: Lupinus albus
Source: MapMan bin assignment (PLAZA 5.0)

Genes assigned to this bin (4):
Lalb_Chr03g0024771, Lalb_Chr05g0224171, Lalb_Chr09g0332471, Lalb_Chr25g0282911

MapMan bin: Cell wall organisation > cellulose > cellulose modification > class-C endo-1,4-beta-glucanase
Identifier: 21.1.3.2
Parent bin: Cell wall organisation > cellulose > cellulose modification
